A KEGG organism pathway
Organism: Ictidomys tridecemlineatus (thirteen-lined ground squirrel) (Eukaryotes > Animals > Mammals > Rodents)
Derived from the reference map by orthology, which does not show that the pathway is active here.

[Reactions]
- Phosphatidylcholine <=> Arachidonate. Phosphatidylcholine + H2O <=> 1-Acyl-sn-glycero-3-phosphocholine + Arachidonate (R01317, EC 3.1.1.4). Catalysed by secretory phospholipase A2: Pla2g1b (101955131), 101960864, Pla2g12a (101972308), Pla2g12b (101973527), Pla2g3 (101973693), Pla2g2f (101975825), Pla2g2c (101976106), Pla2g2a (101977048), Pla2g5 (101977331), Pla2g2d (101977604); phospholipase B1, membrane-associated: Plb1 (101961799); cytosolic phospholipase A2: Pla2g4b (101955436), Pla2g4d (101956312), Pla2g4a (101958450), Pla2g4e (101972153), Pla2g4f (101972421), Pla2g4c (101973859); calcium-independent phospholipase A2: Pla2g6 (101968308); HRAS-like suppressor 3: 101955561, 101956431, Plaat3 (101961078).
- Arachidonate => Prostaglandin G2. Arachidonate + 2 Oxygen <=> Prostaglandin G2 (R01590, EC 1.14.99.1). Catalysed by prostaglandin-endoperoxide synthase 1: Ptgs1 (101976133); prostaglandin-endoperoxide synthase 2: Ptgs2 (101959207), 101968980.
- Prostaglandin G2 => Prostaglandin H2. Prostaglandin H2 + Acceptor + H2O <=> Prostaglandin G2 + Reduced acceptor (R00073, EC 1.14.99.1). Catalysed by prostaglandin-endoperoxide synthase 1: Ptgs1; prostaglandin-endoperoxide synthase 2: Ptgs2, 101968980.
- Prostaglandin F2alpha => 15-Keto-prostaglandin F2alpha. Prostaglandin F2alpha + NAD+ <=> 15-Keto-prostaglandin F2alpha + NADH + H+ (R02683, EC 1.1.1.141). Catalysed by 15-hydroxyprostaglandin dehydrogenase (NAD): Hpgd (101975502).
- Prostaglandin H2 <=> Prostaglandin E2 (R02265, EC 5.3.99.3). Catalysed by microsomal prostaglandin-E synthase 2: Ptges2 (101963391); microsomal prostaglandin-E synthase 1: Ptges (101977429); cytosolic prostaglandin-E synthase: Ptges3 (101964044), 110597362.
- Prostaglandin E2 => (5Z,13E)-11alpha-Hydroxy-9,15-dioxoprost-5,13-dienoate. Prostaglandin E2 + NAD+ <=> (5Z,13E)-11alpha-Hydroxy-9,15-dioxoprost-5,13-dienoate + NADH + H+ (R02580, EC 1.1.1.141). Catalysed by 15-hydroxyprostaglandin dehydrogenase (NAD): Hpgd.
- (5Z,13E)-11alpha-Hydroxy-9,15-dioxoprost-5,13-dienoate => (5Z)-11alpha-Hydroxy-9,15-dioxoprostanoate. (5Z)-11alpha-Hydroxy-9,15-dioxoprostanoate + NAD+ <=> (5Z,13E)-11alpha-Hydroxy-9,15-dioxoprost-5,13-dienoate + NADH + H+ (R04556, EC 1.3.1.48). Catalysed by prostaglandin reductase 3: Ptgr3 (101959170); prostaglandin reductase 1: Ptgr1 (101956089); prostaglandin reductase 2: Ptgr2 (101975190).
- (5Z,13E)-11alpha-Hydroxy-9,15-dioxoprost-5,13-dienoate => (5Z)-11alpha-Hydroxy-9,15-dioxoprostanoate. (5Z)-11alpha-Hydroxy-9,15-dioxoprostanoate + NADP+ <=> (5Z,13E)-11alpha-Hydroxy-9,15-dioxoprost-5,13-dienoate + NADPH + H+ (R04557, EC 1.3.1.48). Catalysed by prostaglandin reductase 3: Ptgr3; prostaglandin reductase 1: Ptgr1; prostaglandin reductase 2: Ptgr2.
- Prostaglandin E2 => Prostaglandin F2alpha. Prostaglandin F2alpha + NADP+ <=> Prostaglandin E2 + NADPH + H+ (R02581, EC 1.1.1.184, 1.1.1.189). Catalysed by carbonyl reductase 1: Cbr1 (101954908); carbonyl reductase 2: 101968060; carbonyl reductase 3: Cbr3 (101954631).
- Prostaglandin H2 <=> Prostaglandin D2 (R02266, EC 5.3.99.2). Catalysed by prostaglandin-H2 D-isomerase: Ptgds (101957380); prostaglandin-H2 D-isomerase / glutathione transferase: Hpgds (101967414).
- Prostaglandin H2 <=> Prostaglandin I2 (R02267, EC 5.3.99.4). Catalysed by prostacyclin synthase: Ptgis (101954347), 101966120.
- Prostaglandin H2 <=> Thromboxane A2 (R02268, EC 5.3.99.5). Catalysed by thromboxane-A synthase: Tbxas1 (101969497).
- Prostaglandin H2 => Prostaglandin F2alpha. Thioredoxin + Prostaglandin H2 <=> Thioredoxin disulfide + Prostaglandin F2alpha (R09506, EC 1.11.1.20). Catalysed by prostamide/prostaglandin F2alpha synthase: Prxl2b (101960823).
- Arachidonate => 15(S)-HPETE. Arachidonate + Oxygen <=> 15(S)-HPETE (R01593, EC 1.13.11.33). Catalysed by arachidonate 15-lipoxygenase: Alox15 (101973674); arachidonate 15-lipoxygenase (second type) / 8-lipoxygenase (S-type): Alox15b (101961928).
- 15(S)-HPETE => (15S)-15-Hydroxy-5,8,11-cis-13-trans-eicosatetraenoate. 2 Glutathione + 15(S)-HPETE <=> Glutathione disulfide + (15S)-15-Hydroxy-5,8,11-cis-13-trans-eicosatetraenoate + H2O (R07035, EC 1.11.1.12). Catalysed by phospholipid-hydroperoxide glutathione peroxidase: Gpx4 (101974858).
- 15(S)-HPETE <=> 15H-11,12-EETA (R07042, EC 1.14.14.1). Catalysed by cytochrome P450 family 2 subfamily C: 101964311, 101971054, 101972885, 101976375, 101976849, 101977482, 101978322; cytochrome P450 family 2 subfamily J: Cyp2j2 (101954639), 101978105.
- 15H-11,12-EETA => 11,12,15-THETA. 15H-11,12-EETA + H2O <=> 11,12,15-THETA (R07044, EC 1.14.14.1). Catalysed by cytochrome P450 family 2 subfamily J: Cyp2j2, 101978105.
- 15(S)-HPETE <=> 11H-14,15-EETA (R07043, EC 1.14.14.1). Catalysed by cytochrome P450 family 2 subfamily C: 101964311, 101971054, 101972885, 101976375, 101976849, 101977482, 101978322; cytochrome P450 family 2 subfamily J: Cyp2j2, 101978105.
- 11H-14,15-EETA => 11,14,15-THETA. 11H-14,15-EETA + H2O <=> 11,14,15-THETA (R07045, EC 1.14.14.1). Catalysed by cytochrome P450 family 2 subfamily J: Cyp2j2, 101978105.
- Arachidonate => 5(S)-HPETE. Arachidonate + Oxygen <=> 5(S)-HPETE (R01595, EC 1.13.11.34). Catalysed by arachidonate 5-lipoxygenase: Alox5 (101961447).
- 5(S)-HPETE => Leukotriene A4. 5(S)-HPETE <=> Leukotriene A4 + H2O (R03058, EC 1.13.11.34). Catalysed by arachidonate 5-lipoxygenase: Alox5.
- Leukotriene A4 => Leukotriene B4. Leukotriene A4 + H2O <=> Leukotriene B4 (R03057, EC 3.3.2.6). Catalysed by leukotriene-A4 hydrolase: Lta4h (101956945).
- Leukotriene B4 => 12-Keto-leukotriene B4. Leukotriene B4 + NAD+ <=> 12-Keto-leukotriene B4 + H+ + NADH (R03863, EC 1.3.1.48). Catalysed by prostaglandin reductase 3: Ptgr3; prostaglandin reductase 1: Ptgr1; prostaglandin reductase 2: Ptgr2.
- Leukotriene B4 => 12-Keto-leukotriene B4. Leukotriene B4 + NADP+ <=> 12-Keto-leukotriene B4 + H+ + NADPH (R03864, EC 1.3.1.48). Catalysed by prostaglandin reductase 3: Ptgr3; prostaglandin reductase 1: Ptgr1; prostaglandin reductase 2: Ptgr2.
- Leukotriene A4 => Leukotriene C4. Leukotriene A4 + Glutathione <=> Leukotriene C4 (R03059, EC 4.4.1.20). Catalysed by leukotriene-C4 synthase: Ltc4s (101956036).
- Leukotriene C4 => Leukotriene D4. Leukotriene C4 + H2O <=> Leukotriene D4 + L-Glutamate (R09875, EC 3.4.19.14). Catalysed by gamma-glutamyltranspeptidase / glutathione hydrolase / leukotriene-C4 hydrolase: Ggt1 (101961569), Ggt5 (101962127).
- 5(S)-HPETE => 5(S)-HETE. 2 Glutathione + 5(S)-HPETE <=> Glutathione disulfide + 5(S)-HETE + H2O (R07034, EC 1.11.1.12). Catalysed by phospholipid-hydroperoxide glutathione peroxidase: Gpx4.
- Arachidonate => 12(S)-HPETE. Arachidonate + Oxygen <=> 12(S)-HPETE (R01596, EC 1.13.11.31). Catalysed by arachidonate 12-lipoxygenase: 101963157, 101963440.
- 12(S)-HPETE <=> Hepoxilin A3 (R07039, EC 5.4.4.7). Catalysed by hydroperoxy icosatetraenoate dehydratase/isomerase: Aloxe3 (101962878).
- 12(S)-HPETE <=> Hepoxilin B3 (R07040, EC 5.4.4.7). Catalysed by hydroperoxy icosatetraenoate dehydratase/isomerase: Aloxe3.
- 12(S)-HPETE => 12(S)-HETE. 2 Glutathione + 12(S)-HPETE <=> Glutathione disulfide + 12(S)-HETE + H2O (R13043, EC 1.11.1.12). Catalysed by phospholipid-hydroperoxide glutathione peroxidase: Gpx4.
- 12(S)-HPETE => 12-OxoETE. 12(S)-HPETE <=> 12-OxoETE + H2O (R13045, EC 4.2.1.152). Catalysed by hydroperoxy icosatetraenoate dehydratase/isomerase: Aloxe3.
- Arachidonate => 12(R)-HPETE. Arachidonate + Oxygen <=> 12(R)-HPETE (R07038, EC 1.13.11.-). Catalysed by arachidonate 12-lipoxygenase (R-type): Alox12b (101962600).
- 12(R)-HPETE => 12-OxoETE. 12(R)-HPETE <=> 12-OxoETE + H2O (R13044, EC 4.2.1.152). Catalysed by hydroperoxy icosatetraenoate dehydratase/isomerase: Aloxe3.
- Arachidonate => 20-HETE. Arachidonate + [Reduced NADPH---hemoprotein reductase] + Oxygen <=> 20-HETE + [Oxidized NADPH---hemoprotein reductase] + H2O (R07041, EC 1.14.14.80). Catalysed by long-chain fatty acid omega-monooxygenase: Cyp2u1 (101973126); long-chain fatty acid omega-monooxygenase: 101955536, 101977410, 101977879.
- Arachidonate => 19(S)-HETE. Arachidonate + [Reduced NADPH---hemoprotein reductase] + Oxygen <=> 19(S)-HETE + [Oxidized NADPH---hemoprotein reductase] + H2O (R07046, EC 1.14.14.1, 1.14.14.80, 1.14.14.-). Catalysed by cytochrome P450 family 2 subfamily E1: Cyp2e1 (101973029); cytochrome P450 family 2 subfamily J: Cyp2j2, 101978105; long-chain fatty acid omega-monooxygenase: Cyp2u1; long-chain fatty acid omega-monooxygenase: 101955536, 101977410, 101977879.
- Arachidonate => 14,15-EET. Arachidonate + Oxygen + NADPH + H+ <=> 14,15-EET + NADP+ + H2O (R07048, EC 1.14.14.1). Catalysed by cytochrome P450 family 2 subfamily B: 101957844, 101958133, 101958990; cytochrome P450 family 2 subfamily C: 101964311, 101971054, 101972885, 101976375, 101976849, 101977482, 101978322; cytochrome P450 family 2 subfamily J: Cyp2j2, 101978105.
- 14,15-EET => 14,15-DHET. 14,15-EET + H2O <=> 14,15-DHET (R07108, EC 3.3.2.10). Catalysed by soluble epoxide hydrolase / lipid-phosphate phosphatase: Ephx2 (101973952).
- Arachidonate => 11,12-EET. Arachidonate + Oxygen + NADPH + H+ <=> 11,12-EET + NADP+ + H2O (R07050, EC 1.14.14.1). Catalysed by cytochrome P450 family 2 subfamily B: 101957844, 101958133, 101958990; cytochrome P450 family 2 subfamily C: 101964311, 101971054, 101972885, 101976375, 101976849, 101977482, 101978322; cytochrome P450 family 2 subfamily J: Cyp2j2, 101978105; long-chain fatty acid omega-monooxygenase: 101955536, 101977410, 101977879.
- 11,12-EET => 11,12-DHET. 11,12-EET + H2O <=> 11,12-DHET (R07109, EC 3.3.2.10). Catalysed by soluble epoxide hydrolase / lipid-phosphate phosphatase: Ephx2.
- Arachidonate => 8,9-EET. Arachidonate + Oxygen + NADPH + H+ <=> 8,9-EET + NADP+ + H2O (R07051, EC 1.14.14.1). Catalysed by cytochrome P450 family 2 subfamily B: 101957844, 101958133, 101958990; cytochrome P450 family 2 subfamily C: 101964311, 101971054, 101972885, 101976375, 101976849, 101977482, 101978322; cytochrome P450 family 2 subfamily J: Cyp2j2, 101978105.
- 8,9-EET => 8,9-DHET. 8,9-EET + H2O <=> 8,9-DHET (R07110, EC 3.3.2.10). Catalysed by soluble epoxide hydrolase / lipid-phosphate phosphatase: Ephx2.
- Arachidonate => 5,6-EET. Arachidonate + Oxygen + NADPH + H+ <=> 5,6-EET + NADP+ + H2O (R07052, EC 1.14.14.1). Catalysed by cytochrome P450 family 2 subfamily B: 101957844, 101958133, 101958990; cytochrome P450 family 2 subfamily C: 101964311, 101971054, 101972885, 101976375, 101976849, 101977482, 101978322; cytochrome P450 family 2 subfamily J: Cyp2j2, 101978105.
- 5,6-EET => 5,6-DHET. 5,6-EET + H2O <=> 5,6-DHET (R07111, EC 3.3.2.10). Catalysed by soluble epoxide hydrolase / lipid-phosphate phosphatase: Ephx2.
- Arachidonate => 8(S)-HPETE. Arachidonate + Oxygen <=> 8(S)-HPETE (R07053, EC 1.13.11.-). Catalysed by arachidonate 15-lipoxygenase (second type) / 8-lipoxygenase (S-type): Alox15b.
- Arachidonate => 16(R)-HETE. Arachidonate + Oxygen + NADPH + H+ <=> 16(R)-HETE + NADP+ + H2O (R07054, EC 1.14.14.1). Catalysed by cytochrome P450 family 2 subfamily C: 101964311, 101971054, 101972885, 101976375, 101976849, 101977482, 101978322.

[Compounds on the reference map, across all species]
Phosphatidylcholine; Arachidonate; Prostaglandin H2; Prostaglandin E2; Prostaglandin F2alpha; Prostaglandin D2; Leukotriene A4; Prostaglandin I2; Leukotriene B4; Leukotriene C4; Thromboxane A2; 20-Hydroxyleukotriene E4; 15-OxoETE; (5Z)-11alpha-Hydroxy-9,15-dioxoprostanoate; (5Z,13E)-11alpha-Hydroxy-9,15-dioxoprost-5,13-dienoate; (15S)-15-Hydroxy-5,8,11-cis-13-trans-eicosatetraenoate; (5Z,13E)-9alpha-Hydroxy-11,15-dioxoprosta-5,13-dienoate; 5(S)-HETE; 8(R)-HPETE; (5Z,13E)-6,9alpha-Epoxy-11alpha-hydroxy-15-oxoprosta-5,13-dienoate; 20-OH-Leukotriene B4; 5(S)-HPETE; 12-Keto-leukotriene B4; 20-COOH-Leukotriene B4; Leukotriene D4; Leukotriene E4; Prostaglandin A2; Prostaglandin B2; Prostaglandin C2; Prostaglandin G2; Prostaglandin J2; Delta-12-Prostaglandin J2; 11-epi-Prostaglandin F2alpha; 15-Keto-prostaglandin F2alpha; 6-Keto-prostaglandin F1alpha; 6-Keto-prostaglandin E1; Thromboxane B2; 11-Dehydro-thromboxane B2; 12(S)-HPETE; 15(S)-HPETE; Lipoxin A4; Lipoxin B4; Leukotriene F4; 9,11,15-Trihydroxy-prosta-5,13-dien-1-oic acid; 15-Deoxy-Delta12,14-PGJ2; 5-OxoETE; 20-HETE; 19(S)-HETE; 5,6-EET; 8,9-EET; 11,12-EET; 14,15-EET; 5,6-DHET; 8,9-DHET; 11,12-DHET; 14,15-DHET; 8(S)-HETE; 12(S)-HETE; 16(R)-HETE; 9(S)-HETE; 11(R)-HETE; 15H-11,12-EETA; 11,12,15-THETA; 2,3-Dinor-8-iso prostaglandin F2alpha; 2,3-Dinor-8-iso prostaglandin F1alpha; 12-OxoETE; Hepoxilin A3; Trioxilin A3; Hepoxilin B3; Trioxilin B3; 12(R)-HPETE; 11H-14,15-EETA; 11,14,15-THETA; 5,6-Epoxytetraene; 11(R)-HPETE; 9(S)-HPETE; 12(R)-HETE; 8(S)-HPETE; 8(R)-HETE

This pathway is Arachidonic acid metabolism - Ictidomys tridecemlineatus (thirteen-lined ground squirrel).
KEGG pathway iti00590
Class: Metabolism > Lipid metabolism

[Related pathways]
- Linoleic acid metabolism
